Organism: Rhodovulum kholense. Proteins placed by automatic annotation (unreviewed entries).

Sub-pathway: L-threonine from L-aspartate
Step 1 of 5: aspartate kinase (EC 2.7.2.4). Genes: C8N38_10613 (A0A8E2VJF6)
  L-aspartate + ATP = 4-phospho-L-aspartate + ADP [RHEA:23776]
Step 2 of 5: aspartate-semialdehyde dehydrogenase (EC 1.2.1.11). Genes: asd (C8N38_11338, A0A8E2VJM9)
  L-aspartate 4-semialdehyde + phosphate + NADP(+) = 4-phospho-L-aspartate + NADPH + H(+) [RHEA:24284]
Step 5 of 5: threonine synthase (EC 4.2.3.1). Genes: C8N38_10334 (A0A8E2VKZ2)
  O-phospho-L-homoserine + H2O = L-threonine + phosphate [RHEA:10840]

Not placed at a step:
Other members. Genes: C8N38_10296 (A0A8E3AS47)

Pathway: L-threonine biosynthesis (amino-acid biosynthesis) in Rhodovulum kholense.
